One subsystem of AGORA2 Cetobacterium somerae ATCC BAA 47401, a genome-scale metabolic model of Cetobacterium somerae ATCC BAA 47401, version 2.01: 3 reactions and 4 genes.

- D-Galactarate => 5-Dehydro-4-deoxy-D-glucarate + H2O in the cytosol. galactarate dehydratase (EC 4.2.1.42), encoded by g.209858.CDS.1810 or (g.209858.CDS.1012 or g.209858.CDS.855). MetaNetX MNXR2498.
- D-glucarate(2-) => 5-Dehydro-4-deoxy-D-glucarate + H2O in the cytosol. glucarate dehydratase (EC 4.2.1.40), encoded by g.209858.CDS.1493. MetaNetX MNXR2675.
- D-glucarate(2-) => 2-Dehydro-3-deoxy-D-glucarate + H2O in the cytosol. D-glucarate hydro-lyase (EC 4.2.1.40), encoded by g.209858.CDS.1493. MetaNetX MNXR17798.

Genes: g.209858.CDS.1810, g.209858.CDS.1012, g.209858.CDS.855, g.209858.CDS.1493

Subsystem: Ascorbate and aldarate metabolism